One subsystem of KBase model GCF_001017435.1, a genome-scale metabolic model of Caldimonas brevitalea: 3 reactions and 10 genes.
The model file names no subsystems; reactions are grouped by the subsystem or pathway that their identifiers have in BiGG, VMH, KEGG or MetaCyc, so a group may be only a fragment of its pathway.

1. ATP:glycerol 3-phosphotransferase, EC 2.7.1.30
   ATP + Glycerol <=> ADP + H+ + Glycerol-3-phosphate  (cytosol)
   Genes: AAW51_RS26515
   KEGG R00847

2. Glycerol:NAD+ oxidoreductase, EC 1.1.1.-, 1.1.1.1, 1.1.1.21
   NAD + Glycerol <=> NADH + H+ + D-Glyceraldehyde  (cytosol)
   Genes: AAW51_RS14200 and AAW51_RS02575 and AAW51_RS11985 and AAW51_RS13595
   KEGG R01036

3. D-Glyceraldehyde:NAD+ oxidoreductase, EC 1.2.1.3
   H2O + NAD + D-Glyceraldehyde => NADH + 2 H+ + Glycerate  (cytosol)
   Genes: AAW51_RS17670 and AAW51_RS06995 and AAW51_RS16920 and AAW51_RS14925 and AAW51_RS17795
   KEGG R01752

Subsystem: Glycerolipid metabolism